# Histidine metabolism - Staphylococcus halotolerans
KEGG pathway stam00340
Organism: Staphylococcus halotolerans (Prokaryotes > Bacteria > Bacilli > Staphylococcus)
Projected from a reference pathway through KEGG orthologs, so not all of it need apply to this organism.
Only part of this genome's gene assignments is listed here.
Class: Metabolism > Amino acid metabolism

[Histidine degradation, histidine => N-formiminoglutamate => glutamate (module M00045, partly present)]
1. L-Histidine => Urocanate. L-Histidine <=> Urocanate + Ammonia (R01168, EC 4.3.1.3). Catalysed by histidine ammonia-lyase: hutH (AAB980_009230).
2. Urocanate => 4-Imidazolone-5-propanoate. 4-Imidazolone-5-propanoate <=> Urocanate + H2O (R02914, EC 4.2.1.49). Catalysed by urocanate hydratase: hutU (AAB980_012795).
3. 4-Imidazolone-5-propanoate => N-Formimino-L-glutamate. 4-Imidazolone-5-propanoate + H2O <=> N-Formimino-L-glutamate (R02288, EC 3.5.2.7). Catalysed by imidazolonepropionase: hutI (AAB980_012800).
4. N-Formimino-L-glutamate => N-Formyl-L-glutamate. Reaction R02286.
5. N-Formyl-L-glutamate => L-Glutamate. Reaction R00525.
